UMP biosynthesis via salvage pathway in Mycolicibacterium chubuense

Class: Pyrimidine metabolism. Proteins placed by automatic annotation (unreviewed entries).

Sub-pathway: UMP from uracil
Step 1 of 1: uracil phosphoribosyltransferase (EC 2.4.2.9). Genes: upp_2 (MCHUDSM44219_01262, A0A0J6WIX1), upp_1 (MCHUDSM44219_00396, A0A0J6WMP1)
  UMP + diphosphate = 5-phospho-alpha-D-ribose 1-diphosphate + uracil [RHEA:13017]
